Organism: Ovis aries

Receptors in cell-cell communication lists:
- LRP2: listed by ConnectomeDB2025; inferred from the human pair; PMID 16099815

Ligand: ENSOARG00020015214